Organism: Brassica rapa FPsc
Source: Brapa_fpscCyc enzyme list, placed on PMN pathways by enzyme name (computationally predicted pathway/genome database)

Reactions in order:
1. a jasmonate + dioxygen + NADPH + H+ => tuberonic acid + NADP+ + H2O (EC 1.14.13.dl)
   no enzyme is linked to this step in the database
2. tuberonic acid + 3'-phosphoadenylyl-sulfate => adenosine 3',5'-bisphosphate + a 12-hydroxyjasmonate sulfate + H+ (EC 2.8.2)
   enzyme: 12-hydroxyjasmonate sulfotransferase, encoded by Brara.B00229, Brara.C00276, Brara.J02477

Genes (3): Brara.B00229, Brara.C00276, Brara.J02477

The pathway described above is: hydroxyjasmonate sulfate biosynthesis

Identifier: PWY-6235
Synonyms: OHJA sulfate biosynthesis; hydroxyjasmonic acid sulfate biosynthesis
Pathway class: Jasmonate Biosynthesis
Linked pathways: a jasmonate -> jasmonic acid biosynthesis; (-)-jasmonate -> jasmonic acid biosynthesis
Evidence in the reference record: experimental
References: PMID 12637544

Summary (from the reference record of this pathway):
Jasmonates are an important class of compounds, related to jasmonic acid, found in many, if not all, plant species. These compounds may participate in a number of biological processes including resistance to herbivores and some pathogens, senescence, reproductive development, and protection against ozone (reviewed in [PMID 19025383, 16807821, 17513307]). Many different jasmonate precursors and jasmonate derivatives, including trans-12-hydroxyjasmonate (12-OHJA) and a 12-hydroxyjasmonate sulfate (12-OHJA sulfate) have been identified throughout the plant kingdom [PMID 17995915]. No biological activity has been attributed to the sulfated 12-OHJA derivative. Unlike the active compound, methyl JA, a 12-hydroxyjasmonate sulfate does not inhibit germination or root elongation in tomato seedlings [PMID 17995915]. Moreover, this is not likely to be a hydrolyzable storage form of hydroxyjasmonate because the Arabidopsis genome is not predicted to encode sulfatases [PMID 12637544]. The biological relevance of 12-OHJA is more ambiguous. trans-12-hydroxyjasmonate behaves the same as a 12-hydroxyjasmonate sulfate in root growth and germination assays in tomato, suggesting that it is also biologically inactive in that species [PMID 17995915]. However, 12-OHJA can induce tuber formation in potatoes. 12-OHJA also prompts distinct sets of transcriptional changes when compared to other jasmonates in tomato [PMID 17995915]. Neither of these compounds has been functionally characterized in Arabidopsis thaliana. Two enzymes are required for this biological pathway. To date, no hydroxylase capable of catalyzing the formation of trans-12-hydroxyjasmonate or an 11-hydroxyjasmonate have been identified. But, in vitro analyses have led to the indentification of an enzyme, sulfotransferase, capable of acting on both these substrates [PMID 12637544]. As seen with other aspects of the JA biosynthetic pathway, there may be multiple levels of regulation controlling the synthesis of these compounds. For example, transcript levels of the ST2A enzyme are up-regulated by its substrate, trans-12-hydroxyjasmonate indicating a possible feed-forward loop to tightly regulate the level of free 12-OHJA in Arabidopsis thaliana [PMID 12637544].
